# Thiamine metabolism - Cohnella candida
KEGG pathway coh00730
Organism: Cohnella candida (Prokaryotes > Bacteria > Bacilli > Cohnella)
The steps and any description are KEGG's general ones. This genome's genes are matched to them by orthology.
Class: Metabolism > Metabolism of cofactors and vitamins

[Reactions]
Adenylyl-[sulfur-carrier protein] => Thiocarboxy-[sulfur-carrier protein]. [Enzyme]-S-sulfanylcysteine + Adenylyl-[sulfur-carrier protein] + Reduced acceptor <=> AMP + Thiocarboxy-[sulfur-carrier protein] + [Enzyme]-cysteine + Acceptor (R07461, EC 2.8.1.4). Catalysed by tRNA uracil 4-sulfurtransferase: thiI (EAV92_03815).
Thiamin monophosphate => Thiamin diphosphate. ATP + Thiamin monophosphate <=> ADP + Thiamin diphosphate (R00617, EC 2.7.4.16). Catalysed by thiamine-monophosphate kinase: thiL (EAV92_15125).
Thiamin monophosphate => Thiamine. Thiamin monophosphate + H2O <=> Thiamine + Orthophosphate (R02135, EC 3.1.3.100). Catalysed by ribosome biogenesis GTPase / thiamine phosphate phosphatase: rsgA (EAV92_04610), rsgA (EAV92_13605).
Thiamine => Thiamin diphosphate. ATP + Thiamine <=> AMP + Thiamin diphosphate (R00619, EC 2.7.6.2). Catalysed by thiamine pyrophosphokinase: EAV92_08365.
Thiamin diphosphate => Thiamin monophosphate. Thiamin diphosphate + H2O <=> Thiamin monophosphate + Orthophosphate (R00615, EC 3.6.1.-). Catalysed by ribosome biogenesis GTPase / thiamine phosphate phosphatase: rsgA.
Thiamin diphosphate => Thiamin triphosphate. Thiamin diphosphate + ADP <=> Thiamin triphosphate + AMP (R11319, EC 2.7.4.3). Catalysed by adenylate kinase: EAV92_16540.
D-Glyceraldehyde 3-phosphate + Pyruvate => 1-Deoxy-D-xylulose 5-phosphate. Pyruvate + D-Glyceraldehyde 3-phosphate <=> 1-Deoxy-D-xylulose 5-phosphate + CO2 (R05636, EC 2.2.1.7). Catalysed by 1-deoxy-D-xylulose-5-phosphate synthase: dxs (EAV92_09745).
[Enzyme]-cysteine + L-Cysteine => [Enzyme]-S-sulfanylcysteine. [Enzyme]-cysteine + L-Cysteine <=> [Enzyme]-S-sulfanylcysteine + L-Alanine (R07460, EC 2.8.1.7). Catalysed by cysteine desulfurase: EAV92_03220, EAV92_03810.
